Pathway: Biotin metabolism - Luteimonas granuli
KEGG pathway lug00780
Organism: Luteimonas granuli (Prokaryotes > Bacteria > other Gammaproteobacteria > Luteimonas)
Genes are placed on KEGG's reference pathway by orthology. The organism may not use every step.
Only part of this genome's gene assignments is listed here.
Class: Metabolism > Metabolism of cofactors and vitamins

[Pimeloyl-ACP biosynthesis, BioC-BioH pathway, malonyl-ACP => pimeloyl-ACP (module M00572, complete in this genome)]
1. Malonyl-[acyl-carrier protein] => Malonyl-[acp] methyl ester. S-Adenosyl-L-methionine + Malonyl-[acyl-carrier protein] <=> S-Adenosyl-L-homocysteine + Malonyl-[acp] methyl ester (R09543, EC 2.1.1.197). Catalysed by malonyl-CoA O-methyltransferase: bioC (FPZ22_07650).
2. Malonyl-[acp] methyl ester => 3-Ketoglutaryl-[acp] methyl ester. Malonyl-[acp] methyl ester + Malonyl-[acyl-carrier protein] <=> 3-Ketoglutaryl-[acp] methyl ester + CO2 + Acyl-carrier protein (R10115, EC 2.3.1.179). Catalysed by 3-oxoacyl-[acyl-carrier-protein] synthase II: fabF (FPZ22_11475).
3. 3-Ketoglutaryl-[acp] methyl ester => 3-Hydroxyglutaryl-[acp] methyl ester. 3-Ketoglutaryl-[acp] methyl ester + NADPH + H+ <=> 3-Hydroxyglutaryl-[acp] methyl ester + NADP+ (R10116, EC 1.1.1.100). Catalysed by 3-oxoacyl-[acyl-carrier protein] reductase: fabG (FPZ22_08090), fabG (FPZ22_11465).
4. 3-Hydroxyglutaryl-[acp] methyl ester => Enoylglutaryl-[acp] methyl ester. 3-Hydroxyglutaryl-[acp] methyl ester <=> Enoylglutaryl-[acp] methyl ester + H2O (R10117, EC 4.2.1.59). Catalysed by 3-hydroxyacyl-[acyl-carrier-protein] dehydratase: fabZ (FPZ22_01640).
5. Enoylglutaryl-[acp] methyl ester => Glutaryl-[acp] methyl ester. Reaction R10118.
6. Glutaryl-[acp] methyl ester => 3-Ketopimeloyl-[acp] methyl ester. Glutaryl-[acp] methyl ester + Malonyl-[acyl-carrier protein] <=> 3-Ketopimeloyl-[acp] methyl ester + CO2 + Acyl-carrier protein (R10119, EC 2.3.1.179). Catalysed by 3-oxoacyl-[acyl-carrier-protein] synthase II: fabF.
7. 3-Ketopimeloyl-[acp] methyl ester => 3-Hydroxypimeloyl-[acp] methyl ester. 3-Ketopimeloyl-[acp] methyl ester + NADPH + H+ <=> 3-Hydroxypimeloyl-[acp] methyl ester + NADP+ (R10120, EC 1.1.1.100). Catalysed by 3-oxoacyl-[acyl-carrier protein] reductase: fabG.
8. 3-Hydroxypimeloyl-[acp] methyl ester => Enoylpimeloyl-[acp] methyl ester. 3-Hydroxypimeloyl-[acp] methyl ester <=> Enoylpimeloyl-[acp] methyl ester + H2O (R10121, EC 4.2.1.59). Catalysed by 3-hydroxyacyl-[acyl-carrier-protein] dehydratase: fabZ.
9. Enoylpimeloyl-[acp] methyl ester => Pimeloyl-[acyl-carrier protein] methyl ester. Reaction R10122.
10. Pimeloyl-[acyl-carrier protein] methyl ester => Pimeloyl-[acyl-carrier protein]. Pimeloyl-[acyl-carrier protein] methyl ester + H2O <=> Pimeloyl-[acyl-carrier protein] + Methanol (R09725, EC 3.1.1.85). Catalysed by pimeloyl-[acyl-carrier protein] methyl ester esterase: bioH (FPZ22_07645).

[Biotin biosynthesis, pimeloyl-ACP/CoA => biotin (module M00123, complete in this genome)]
1. Pimeloyl-[acyl-carrier protein] => 8-Amino-7-oxononanoate. Pimeloyl-[acyl-carrier protein] + L-Alanine <=> 8-Amino-7-oxononanoate + Acyl-carrier protein + CO2 (R10124, EC 2.3.1.47). Catalysed by 8-amino-7-oxononanoate synthase: bioF (FPZ22_07635).
2. New starting compound: Pimeloyl-CoA => 8-Amino-7-oxononanoate. Pimeloyl-CoA + L-Alanine <=> 8-Amino-7-oxononanoate + CoA + CO2 (R03210, EC 2.3.1.47). Catalysed by 8-amino-7-oxononanoate synthase: bioF.
3. 8-Amino-7-oxononanoate => 7,8-Diaminononanoate. Reaction R03231.
4. 7,8-Diaminononanoate => Dethiobiotin. ATP + 7,8-Diaminononanoate + CO2 <=> ADP + Orthophosphate + Dethiobiotin (R03182, EC 6.3.3.3). Catalysed by dethiobiotin synthetase: bioD (FPZ22_05770).
5. Dethiobiotin => Biotin. Dethiobiotin + Sulfur donor + 2 S-Adenosyl-L-methionine + 2 e- + 2 H+ <=> Biotin + 2 L-Methionine + 2 5'-Deoxyadenosine (R01078, EC 2.8.1.6). Catalysed by biotin synthase: bioB (FPZ22_07630).

[Further reactions]
8-Amino-7-(carboxyamino)nonanoate => Dethiobiotin. 8-Amino-7-(carboxyamino)nonanoate + ATP <=> Dethiobiotin + ADP + Orthophosphate (R12934, EC 6.3.3.3). Catalysed by dethiobiotin synthetase: bioD.

[Modules complete in this genome]
Biotin biosynthesis, pimeloyl-ACP/CoA => biotin (M00123)
Pimeloyl-ACP biosynthesis, BioC-BioH pathway, malonyl-ACP => pimeloyl-ACP (M00572)
